Organism: Cronobacter sakazakii ATCC 29544, genome GCF_000982825.1 (Gammaproteobacteria); 10 of 11 orthologous groups of one pathway present.

- Gdh, Glucose 1-dehydrogenase (COG1063; EC 1.1.1.47): CSK29544_RS02145 (WP_017384068.1, 377 aa), CSK29544_RS05155 (WP_007895443.1, 341 aa), CSK29544_RS13205 (WP_007900750.1, 388 aa), CSK29544_RS14325 (WP_007901553.1, 349 aa), CSK29544_RS19695 (WP_007897560.1, 413 aa)
- Gld, Glucose 1-dehydrogenase (COG2303; EC 1.1.5.9): CSK29544_RS16425 (WP_007894239.1, 559 aa)
- Gnl, Gluconolactonase (COG3386; EC 3.1.1.17): CSK29544_RS09285 (WP_007870164.1, 292 aa)
- GntK, Gluconate kinase (COG3265; EC 2.7.1.12): CSK29544_RS05945 (WP_007899862.1, 175 aa)
- GntF, Gluconate kinase (COG1070; EC 2.7.1.12): CSK29544_RS04055 (WP_007899229.1, 490 aa), CSK29544_RS05400 (WP_007895570.1, 484 aa)
- Gad, Gluconate dehydratase (COG4948; EC 4.2.1.39): CSK29544_RS04475 (WP_007891107.1, 382 aa), CSK29544_RS14380 (WP_029039450.1, 332 aa), CSK29544_RS15085 (WP_004387246.1, 404 aa)
- CutA, Glyceraldehyde dehydrogenase large chain (COG1529; EC 1.2.99.8): CSK29544_RS05310 (WP_007895528.1, 732 aa)
- CutB, Glyceraldehyde dehydrogenase medium chain (COG1319; EC 1.2.99.8): CSK29544_RS05305 (WP_007895524.1, 317 aa)
- CutC, Glyceraldehyde dehydrogenase small chain (COG2080; EC 1.2.99.8): CSK29544_RS05300 (WP_007895521.1, 192 aa)
- GarK, Glycerate 2-kinase (COG1929; EC 2.7.1.165): CSK29544_RS20035 (WP_007891938.1, 384 aa)
Not found in this genome: GckA (COG2379)

Pathway or system: Non-phosphorylated Entner-Doudoroff pathway.
